Citrate cycle (TCA cycle) - Plasmodium knowlesi
KEGG pathway pkn00020
Organism: Plasmodium knowlesi (Eukaryotes > Protists > Alveolates > Apicomplexans)
Genes are placed on KEGG's reference pathway by orthology. The organism may not use every step.
Class: Metabolism > Carbohydrate metabolism

The citrate cycle (TCA cycle, Krebs cycle) is an important aerobic pathway for the final steps of the oxidation of carbohydrates and fatty acids. The cycle starts with acetyl-CoA, the activated form of acetate, derived from glycolysis and pyruvate oxidation for carbohydrates and from beta oxidation of fatty acids. The two-carbon acetyl group in acetyl-CoA is transferred to the four-carbon compound of oxaloacetate to form the six-carbon compound of citrate. In a series of reactions two carbons in citrate are oxidized to CO2 and the reaction pathway supplies NADH for use in the oxidative phosphorylation and other metabolic processes. The pathway also supplies important precursor metabolites including 2-oxoglutarate. At the end of the cycle the remaining four-carbon part is transformed back to oxaloacetate. According to the genome sequence data, many organisms seem to lack genes for the full cycle, but contain genes for specific segments.

Citrate cycle, first carbon oxidation, oxaloacetate => 2-oxoglutarate (module M00010, complete in this genome)
1) Oxaloacetate + Acetyl-CoA <=> Citrate. Citrate + CoA <=> Acetyl-CoA + H2O + Oxaloacetate (R00351, EC 2.3.3.1). Catalysed by citrate synthase: PKNH_0606800 (7319749).
2) Citrate <=> Isocitrate. Citrate <=> cis-Aconitate + H2O (R01325, EC 4.2.1.3). Catalysed by aconitate hydratase: PKNH_1259300 (7322425). Then: Isocitrate <=> cis-Aconitate + H2O (R01900, EC 4.2.1.3). Catalysed by aconitate hydratase: PKNH_1259300. Alternatively: Citrate <=> Isocitrate (R01324, EC 4.2.1.3). Catalysed by aconitate hydratase: PKNH_1259300.
3) Isocitrate => 2-Oxoglutarate. Isocitrate + NADP+ <=> Oxalosuccinate + NADPH + H+ (R01899, EC 1.1.1.42). Catalysed by isocitrate dehydrogenase: PKNH_1255600 (7322235). Then: Oxalosuccinate <=> 2-Oxoglutarate + CO2 (R00268, EC 1.1.1.42). Catalysed by isocitrate dehydrogenase: PKNH_1255600. Alternatively: Isocitrate + NADP+ <=> 2-Oxoglutarate + CO2 + NADPH + H+ (R00267, EC 1.1.1.42). Catalysed by isocitrate dehydrogenase: PKNH_1255600.

Pyruvate oxidation, pyruvate => acetyl-CoA (module M00307, complete in this genome)
1) Pyruvate + Thiamin diphosphate => 2-(alpha-Hydroxyethyl)thiamine diphosphate. Pyruvate + Thiamin diphosphate <=> 2-(alpha-Hydroxyethyl)thiamine diphosphate + CO2 (R00014, EC 1.2.4.1). Catalysed by pyruvate dehydrogenase E1 component subunit alpha: PKNH_0922300 (7321023); pyruvate dehydrogenase E1 component subunit beta: PKNH_1235800 (7321944).
2) 2-(alpha-Hydroxyethyl)thiamine diphosphate + Enzyme N6-(lipoyl)lysine <=> [Dihydrolipoyllysine-residue acetyltransferase] S-acetyldihydrolipoyllysine + Thiamin diphosphate (R03270, EC 1.2.4.1). Catalysed by pyruvate dehydrogenase E1 component subunit alpha: PKNH_0922300; pyruvate dehydrogenase E1 component subunit beta: PKNH_1235800.
3) [Dihydrolipoyllysine-residue acetyltransferase] S-acetyldihydrolipoyllysine <=> Acetyl-CoA + Enzyme N6-(dihydrolipoyl)lysine. Acetyl-CoA + Enzyme N6-(dihydrolipoyl)lysine <=> CoA + [Dihydrolipoyllysine-residue acetyltransferase] S-acetyldihydrolipoyllysine (R02569, EC 2.3.1.12). Catalysed by pyruvate dehydrogenase E2 component (dihydrolipoyllysine-residue acetyltransferase): PKNH_0605000 (7319731).
* Alternative to steps 1-3: Pyruvate => Acetyl-CoA. Pyruvate + CoA + NAD+ <=> Acetyl-CoA + CO2 + NADH + H+ (R00209, EC 1.2.1.104). Catalysed by pyruvate dehydrogenase E1 component subunit alpha: PKNH_0922300; pyruvate dehydrogenase E1 component subunit beta: PKNH_1235800; dihydrolipoyl dehydrogenase: PKNH_0504500 (7319567), PKNH_1451700 (7323183); pyruvate dehydrogenase E2 component (dihydrolipoyllysine-residue acetyltransferase): PKNH_0605000.
4) Enzyme N6-(dihydrolipoyl)lysine <=> Enzyme N6-(lipoyl)lysine. Enzyme N6-(dihydrolipoyl)lysine + NAD+ <=> Enzyme N6-(lipoyl)lysine + NADH + H+ (R07618, EC 1.8.1.4). Catalysed by dihydrolipoyl dehydrogenase: PKNH_0504500, PKNH_1451700.

Citrate cycle (TCA cycle, Krebs cycle) (module M00009, partly present)
1) Acetyl-CoA + Oxaloacetate <=> Citrate. Reaction R00351 (PKNH_0606800), as in step 1 of module M00010.
2) Citrate <=> Isocitrate. Reaction R01325 (PKNH_1259300), as in step 2 of module M00010. Then: Reaction R01900 (PKNH_1259300), as in step 2 of module M00010. Alternatively: Reaction R01324 (PKNH_1259300), as in step 2 of module M00010.
3) Isocitrate => 2-Oxoglutarate. Reaction R01899 (PKNH_1255600), as in step 3 of module M00010. Then: Reaction R00268 (PKNH_1255600), as in step 3 of module M00010. Alternatively: Reaction R00267 (PKNH_1255600), as in step 3 of module M00010.
4) 2-Oxoglutarate + Enzyme N6-(lipoyl)lysine => [Dihydrolipoyllysine-residue succinyltransferase] S-succinyldihydrolipoyllysine. 2-Oxoglutarate + Thiamin diphosphate <=> 3-Carboxy-1-hydroxypropyl-ThPP + CO2 (R00621, EC 1.2.4.2). Catalysed by 2-oxoglutarate dehydrogenase E1 component: PKNH_1314700 (7319504). Then: 3-Carboxy-1-hydroxypropyl-ThPP + Enzyme N6-(lipoyl)lysine <=> [Dihydrolipoyllysine-residue succinyltransferase] S-succinyldihydrolipoyllysine + Thiamin diphosphate (R03316, EC 1.2.4.2). Catalysed by 2-oxoglutarate dehydrogenase E1 component: PKNH_1314700. Alternatively: 2-Oxoglutarate + Enzyme N6-(lipoyl)lysine <=> [Dihydrolipoyllysine-residue succinyltransferase] S-succinyldihydrolipoyllysine + CO2 (R01700, EC 1.2.4.2). Catalysed by 2-oxoglutarate dehydrogenase E1 component: PKNH_1314700.
5) [Dihydrolipoyllysine-residue succinyltransferase] S-succinyldihydrolipoyllysine <=> Succinyl-CoA + Enzyme N6-(dihydrolipoyl)lysine. Succinyl-CoA + Enzyme N6-(dihydrolipoyl)lysine <=> CoA + [Dihydrolipoyllysine-residue succinyltransferase] S-succinyldihydrolipoyllysine (R02570, EC 2.3.1.61). Catalysed by 2-oxoglutarate dehydrogenase E2 component (dihydrolipoamide succinyltransferase): PKNH_1421400 (7323448).
6) Enzyme N6-(dihydrolipoyl)lysine <=> Enzyme N6-(lipoyl)lysine. Reaction R07618 (PKNH_0504500, PKNH_1451700), as in step 4 of module M00307.
7) Succinyl-CoA <=> Succinate. GTP + Succinate + CoA <=> GDP + Orthophosphate + Succinyl-CoA (R00432, EC 6.2.1.4). Catalysed by succinyl-CoA synthetase alpha subunit: PKNH_0906100 (7320647); succinyl-CoA synthetase beta subunit: PKNH_1327100 (7322687). Alternatively: ITP + Succinate + CoA <=> IDP + Orthophosphate + Succinyl-CoA (R00727, EC 6.2.1.4). Catalysed by succinyl-CoA synthetase alpha subunit: PKNH_0906100; succinyl-CoA synthetase beta subunit: PKNH_1327100.
8) Succinate <=> Fumarate. Quinone + Succinate <=> Hydroquinone + Fumarate (R02164, EC 1.3.5.1). Catalysed by succinate dehydrogenase (ubiquinone) flavoprotein subunit: PKNH_0619600 (7319682); succinate dehydrogenase (ubiquinone) iron-sulfur subunit: PKNH_1432200 (7323099).
9) Fumarate <=> (S)-Malate. (S)-Malate <=> Fumarate + H2O (R01082, EC 4.2.1.2). Catalysed by fumarate hydratase, class I: PKNH_0725600 (7320001).
10) (S)-Malate => Oxaloacetate. (S)-Malate + Quinone <=> Oxaloacetate + Hydroquinone (R00361, EC 1.1.5.4). Catalysed by malate dehydrogenase (quinone): PKNH_1133200 (7321420).

Further reactions
* Oxaloacetate => Phosphoenolpyruvate. ATP + Oxaloacetate <=> ADP + Phosphoenolpyruvate + CO2 (R00341, EC 4.1.1.49). Catalysed by phosphoenolpyruvate carboxykinase (ATP): PKNH_1258600 (7322416).

Compounds on the reference map, across all species
Pyruvate; Acetyl-CoA; 2-Oxoglutarate; Oxaloacetate; Succinate; Thiamin diphosphate; Phosphoenolpyruvate; Succinyl-CoA; Fumarate; (S)-Malate; Citrate; Isocitrate; cis-Aconitate; 2-(alpha-Hydroxyethyl)thiamine diphosphate; Oxalosuccinate; 3-Carboxy-1-hydroxypropyl-ThPP; Enzyme N6-(lipoyl)lysine; Enzyme N6-(dihydrolipoyl)lysine; [Dihydrolipoyllysine-residue succinyltransferase] S-succinyldihydrolipoyllysine; [Dihydrolipoyllysine-residue acetyltransferase] S-acetyldihydrolipoyllysine

Modules complete in this genome
* Citrate cycle, first carbon oxidation, oxaloacetate => 2-oxoglutarate (M00010)
* Pyruvate oxidation, pyruvate => acetyl-CoA (M00307)

Related pathways
* Glycolysis / Gluconeogenesis; Fatty acid biosynthesis; Fatty acid elongation; Fatty acid degradation; Oxidative phosphorylation; Arginine biosynthesis; Alanine, aspartate and glutamate metabolism; Valine, leucine and isoleucine degradation; Glyoxylate and dicarboxylate metabolism
